GDP-L-fucose biosynthesis I (from GDP-D-mannose)

Organism: Elaeis guineensis
Source: OilpalmCyc enzyme list, placed on PMN pathways by enzyme name (computationally predicted pathway/genome database)

Identifier: PWY-66
Synonyms: GDP-L-fucose biosynthesis I (de novo synthesis)
Pathway class: GDP-sugar Biosynthesis
Linked pathways: GDP-α-D-mannose -> GDP-mannose biosynthesis; GDP-α-D-mannose -> GDP-mannose biosynthesis
Evidence in the reference record: experimental

Summary (from the reference record of this pathway):
General Information: L-Fucose is an important monosaccharide found in a diverse array of organisms. It is a carbohydrate component of bacterial lipopolysaccharides, mammalian and plant glycoproteins (such as the human antigenic glycoproteins or glycolipids of erythrocyte membranes) and various plant cell wall polysaccharides. It is found in xyloglucans and rhamnogalacturonans I and II. Fucosylation is performed by fucosyltransferases which require the activated form GDP-L-fucose (GDP-Fuc) as the donor substrate. The formation of UDP-Fuc occurs via two routes: a) a de novo synthesis route from GDP-D-mannose (this pathway), and b) a salvage pathway leading to the formation of UDP-Fuc from free L-fucose (GDP-L-fucose biosynthesis II (from L-fucose)). Key Notes on the Enzymes: The de novo synthesis of GDP-Fuc from GDP-D-mannose (GDP-Man) comprises three catalytic steps, a 4,6-dehydration, a 3,5-epimerization, and a 4-reduction. The first reaction step is catalyzed by GDP-D-mannose-4,6-dehydratase which involved the formation of the intermediate GDP-4-keto-6-deoxy-D-mannose. In Arabidopsis, the MUR1 encodes a protein which was shown to possess this catalytic activity. In Arabidopsis, E.coli and humans, the second and third reactions steps have been shown to be catalyzed by a single bifunctional polypeptide: GDP-4-keto-6-deoxymannose-3,5-epimerase-4-reductase [PMID 12881408, 9525924, 8910301]. The coexpression of Arabidopsis thaliana MUR1 and GER1 (encoding for GDP-4-keto-6-deoxymannose-3,5-epimerase-4-reductase) genes in yeast cells led to the production of GDP-Fuc from GDP-Man [PMID 12881408].

Steps:
1. GDP-α-D-mannose => GDP-4-dehydro-α-D-rhamnose + H2O (EC 4.2.1.47; GDPMANDEHYDRA-RXN)
   enzyme: GDP-mannose 4,6-dehydratase, encoded by p5.00_sc00169_p0018, p5.00_sc00024_p0075
2. GDP-4-dehydro-α-D-rhamnose => GDP-4-dehydro-6-deoxy-β-L-galactose (EC 5; FCLEPIM-RXN)
   enzyme: GDP-L-fucose synthase, encoded by p5.00_sc00203_p0001, p5.00_sc00203_p0002, p5.00_sc00232_p0003
3. GDP-4-dehydro-6-deoxy-β-L-galactose + NADPH + H+ => GDP-β-L-fucose + NADP+ (EC 1; FCLREDUCT-RXN)
   enzyme: GDP-L-fucose synthase, encoded by p5.00_sc00203_p0001, p5.00_sc00203_p0002, p5.00_sc00232_p0003

Genes (5): p5.00_sc00169_p0018, p5.00_sc00024_p0075, p5.00_sc00203_p0001, p5.00_sc00203_p0002, p5.00_sc00232_p0003
